MapMan bin: Cell cycle organisation > organelle division > plastid division > FtsZ ring placement > assembly regulator (ARC6)
Species: Oryza alta
Database: MapMan bin assignment (PLAZA 5.0)
Identifier: 13.6.1.2.5
Parent bin: Cell cycle organisation > organelle division > plastid division > FtsZ ring placement

Genes assigned to this bin (2):
- GWHGAZTO016340
- GWHGAZTO068071
